DNA replication - Dickeya lacustris
KEGG pathway dlc03030
Organism: Dickeya lacustris (Prokaryotes > Bacteria > Enterobacteria > Dickeya)
The steps and any description are KEGG's general ones. This genome's genes are matched to them by orthology.
Class: Genetic Information Processing > Replication and repair

Genes:
- O1Q98_02270: DNA polymerase III subunit theta [K02345; EC 2.7.7.7]
- dnaQ (O1Q98_06980): DNA polymerase III subunit epsilon [K02342; EC 2.7.7.7]
- dnaE (O1Q98_16830): DNA polymerase III subunit alpha [K02337; EC 2.7.7.7]
- dnaX (O1Q98_17325): DNA polymerase III subunit gamma/tau [K02343; EC 2.7.7.7]
- holB (O1Q98_04295): DNA polymerase III subunit delta' [K02341; EC 2.7.7.7]
- holA (O1Q98_17745): DNA polymerase III subunit delta [K02340; EC 2.7.7.7]
- O1Q98_08335: DNA polymerase III subunit psi [K02344; EC 2.7.7.7]
- O1Q98_09380: DNA polymerase III subunit chi [K02339; EC 2.7.7.7]
- dnaN (O1Q98_11880): DNA polymerase III subunit beta [K02338; EC 2.7.7.7]
- dnaG (O1Q98_08570): DNA primase [K02316; EC 2.7.7.101]
- O1Q98_15010: single-stranded DNA-binding protein [K03111]
- rnhA (O1Q98_06985): ribonuclease HI [K03469; EC 3.1.26.4]
- rnhB (O1Q98_16825): ribonuclease HII [K03470; EC 3.1.26.4]
- polA (O1Q98_11495): DNA polymerase I [K02335; EC 2.7.7.7]
- ligB (O1Q98_11390): NAD-dependent DNA ligase LigB [K01972; EC 6.5.1.2]
